Urea cycle in Bifidobacterium thermacidophilum subsp thermacidophilum DSM 15837
Subsystem of AGORA2 Bifidobacterium thermacidophilum subsp thermacidophilum DSM 15837, a genome-scale metabolic model of Bifidobacterium thermacidophilum subsp thermacidophilum DSM 15837, version 2.01. It holds 7 reactions and 5 genes.

- Acetyl-CoA + L-glutamate → N-acetyl-L-glutamate(2-) + CoA + H+ in the cytosol. N-acetylglutamate synthase (EC 2.3.1.1), encoded by g.239981.CDS.412. MetaNetX MNXR30582.
- 2-acetamido-5-oxopentanoate + NADP+ + phosphate ⇌ N-acetyl-L-gamma-glutamyl phosphate(3-) + H+ + NADPH in the cytosol. N-acetyl-g-glutamyl-phosphate reductase (EC 1.2.1.38), encoded by g.239981.CDS.799. MetaNetX MNXR571.
- L-Glutamate 5-semialdehyde → 1-Pyrroline-5-carboxylate + H2O + H+ in the cytosol. L-Glutamate 5-Semialdehyde Dehydratase (Spontaneous), no gene assigned. Rhea 28237; KEGG R03314; MetaNetX MNXR99897.
- L-citrulline + H2O + 2 H+ ⇌ CO2 + Ammonium + Ornithine in the cytosol. L Citrulline N5 carbamoyldihydrolase, encoded by g.239981.CDS.1007. MetaNetX MNXR93673.
- Carbamoyl phosphate + Ornithine ⇌ L-citrulline + H+ + phosphate in the cytosol. ornithine carbamoyltransferase (EC 2.1.3.3), encoded by g.239981.CDS.134. MetaNetX MNXR51003.
- H+ + Ornithine → CO2 + Putrescine in the cytosol. Ornithine Decarboxylase (EC 4.1.1.17), encoded by g.239981.CDS.790. Rhea 22967; KEGG R00670; MetaNetX MNXR102209.
- S-Adenosylmethioninamine + Putrescine → 5-Methylthioadenosine + H+ + Spermidine in the cytosol. Spermidine Synthase (EC 2.5.1.16), no gene assigned. KEGG R01920; MetaNetX MNXR95860.

Genes: g.239981.CDS.412, g.239981.CDS.799, g.239981.CDS.1007, g.239981.CDS.134, g.239981.CDS.790